# External stimuli response > symbiont > arbuscule branching > GRAS transcription factor (RAM1)

Organism: Lactuca sativa
Source: MapMan bin assignment (PLAZA 5.0)

Genes assigned to this bin (1):
- Lsat_1_v5_gn_4_185880

Identifier: 26.10.2.1
Parent bin: External stimuli response > symbiont > arbuscule branching
